Protein biosynthesis > ribosome biogenesis > small ribosomal subunit (SSU) > SSU processome > pre-40S ribosomal subunit nuclear export > export factor (Dim2)
Helianthus annuus, MapMan bin assignment (PLAZA 5.0)

Identifier: 17.1.3.2.2.2
Parent bin: Protein biosynthesis > ribosome biogenesis > small ribosomal subunit (SSU) > SSU processome > pre-40S ribosomal subunit nuclear export

Genes assigned to this bin (1):
- HanXRQChr08g0232741
